Xylose degradation

Organism: Populus trichocarpa
Source: Plant Reactome R-PTI-1119451

Inferred computationally, by protein orthology, from the curated rice pathway; names of forms and residue numbers follow that pathway's proteins.

Parent pathway: Carbohydrate metabolism

Steps in order:

Reaction 1: Xylose isomerase
Equation: D-xylose → D-xylulose
Compartment: cytosol
Catalyst: LOC7488994, xylose isomerase activity (EC 5.3.1.5)
Where:
  D-xylose = aldehydo-D-xylose
Leads to: step 2

Reaction 2: Xylulokinase
Equation: ATP + D-xylulose → ADP + D-xylulose 5-phosphate + H+
Compartment: cytosol
Catalyst: LOC7455271, D-xylulokinase activity (EC 2.7.1.17)

Members (2): LOC7455271, LOC7488994